A KEGG organism pathway
Organism: Couchioplanes caeruleus (Prokaryotes > Bacteria > Actinomycetota > Couchioplanes)
Genes are placed on KEGG's reference pathway by orthology. The organism may not use every step.

## Reactions
  Phosphatidate => CDP-diacylglycerol. CTP + Phosphatidate <=> Diphosphate + CDP-diacylglycerol (R01799, EC 2.7.7.41). Catalysed by phosphatidate cytidylyltransferase: COUCH_08275.
  Glycerone phosphate => sn-Glycerol 1-phosphate. sn-Glycerol 1-phosphate + NAD+ <=> Glycerone phosphate + NADH + H+ (R05679, EC 1.1.1.261). Catalysed by glycerol-1-phosphate dehydrogenase [NAD(P)+]: COUCH_01560.
  Glycerone phosphate => sn-Glycerol 1-phosphate. sn-Glycerol 1-phosphate + NADP+ <=> Glycerone phosphate + NADPH + H+ (R05680, EC 1.1.1.261). Catalysed by glycerol-1-phosphate dehydrogenase [NAD(P)+]: COUCH_01560.
  CDP-diacylglycerol => Phosphatidylglycerophosphate. CDP-diacylglycerol + sn-Glycerol 3-phosphate <=> CMP + Phosphatidylglycerophosphate (R01801, EC 2.7.8.5). Catalysed by CDP-diacylglycerol---glycerol-3-phosphate 3-phosphatidyltransferase: pgsA (COUCH_08610).

This pathway is Glycerophospholipid metabolism - Couchioplanes caeruleus.
KEGG pathway ccaz00564
Class: Metabolism > Lipid metabolism

## Modules complete in this genome
  Phosphatidylethanolamine (PE) biosynthesis, PA => PS => PE (M00093)
